Pathway: Tyrosine metabolism - Chitinophaga oryzae
KEGG pathway coy00350
Organism: Chitinophaga oryzae (Prokaryotes > Bacteria > Bacteroidota > Chitinophaga)
The steps and any description are KEGG's general ones. This genome's genes are matched to them by orthology.
Class: Metabolism > Amino acid metabolism

## Tyrosine degradation, tyrosine => homogentisate (module M00044, partly present)
Step 1: L-Tyrosine <=> 3-(4-Hydroxyphenyl)pyruvate. L-Tyrosine + 2-Oxoglutarate <=> 3-(4-Hydroxyphenyl)pyruvate + L-Glutamate (R00734, EC 2.6.1.1, 2.6.1.9). Catalysed by aspartate aminotransferase: HF329_16245, HF329_20730, HF329_26005; histidinol-phosphate aminotransferase: hisC (HF329_19810).
Step 2: 3-(4-Hydroxyphenyl)pyruvate => Homogentisate. 3-(4-Hydroxyphenyl)pyruvate + Oxygen <=> Homogentisate + CO2 (R02521, EC 1.13.11.27). Catalysed by 4-hydroxyphenylpyruvate dioxygenase: hppD (HF329_02545), HF329_09885.
Step 3: Homogentisate => 4-Maleylacetoacetate. Homogentisate + Oxygen <=> 4-Maleylacetoacetate (R02519, EC 1.13.11.5). Catalysed by homogentisate 1,2-dioxygenase: HF329_02540.
Step 4: 4-Maleylacetoacetate => 4-Fumarylacetoacetate. Reaction R03181. No gene is listed for this step.
Step 5: 4-Fumarylacetoacetate => Acetoacetate + Fumarate. Acetoacetate + Fumarate <=> 4-Fumarylacetoacetate + H2O (R01364, EC 3.7.1.2). Catalysed by fumarylacetoacetate (FAA) hydrolase: HF329_26665.

## Further reactions
5-Carboxymethyl-2-hydroxymuconate <=> 5-Carboxy-2-oxohept-3-enedioate (R04379, EC 5.3.3.10). Catalysed by 5-carboxymethyl-2-hydroxymuconate isomerase: HF329_16985.
L-Tyrosine <=> Phenol. L-Tyrosine + H2O <=> Phenol + Pyruvate + Ammonia (R00728, EC 4.1.99.2). Catalysed by tyrosine phenol-lyase: HF329_00540, HF329_11305.
Succinate semialdehyde => Succinate. Succinate semialdehyde + NAD+ + H2O <=> Succinate + NADH + H+ (R00713, EC 1.2.1.16). Catalysed by succinate-semialdehyde dehydrogenase / glutarate-semialdehyde dehydrogenase: HF329_33425.
Succinate semialdehyde => Succinate. Succinate semialdehyde + NADP+ + H2O <=> Succinate + NADPH + H+ (R00714, EC 1.2.1.16, 1.2.1.79). Catalysed by succinate-semialdehyde dehydrogenase / glutarate-semialdehyde dehydrogenase: HF329_33425.
3,4-Dihydroxyphenylethyleneglycol <=> 3,4-Dihydroxymandelaldehyde. 3,4-Dihydroxyphenylethyleneglycol + NAD+ <=> 3,4-Dihydroxymandelaldehyde + NADH + H+ (R04880, EC 1.1.1.1). Catalysed by alcohol dehydrogenase, propanol-preferring: HF329_03615.
